AGORA2 Bacteroides ovatus ERR1204053: Hyaluronan metabolism
Organism: Bacteroides ovatus ERR1204053
3 reactions.

- H2O + hyaluronan => D-glucuronate + hyaluronan degradation product 1 in the periplasm. beta-glucuronidase, hyaluronan degradation, periplasmatic, no gene assigned.
- H2O + hyaluronan degradation product 1 => N-acetyl-D-glucosamine + hyaluronan biosynthesis, precursor 1 in the periplasm. beta-N-acetylhexosaminidase, hyaluronan degradation, periplasmatic, no gene assigned.
- 2 H2O + hyaluronan biosynthesis, precursor 1 => N-acetyl-D-glucosamine + D-glucuronate in the periplasm. beta-glucuronidase, hyaluronan degradation, periplasmatic, no gene assigned.